# Nitrogen metabolism - Luteimicrobium xylanilyticum
KEGG pathway lxl00910
Organism: Luteimicrobium xylanilyticum (Prokaryotes > Bacteria > Actinomycetota > Luteimicrobium)
Genes are placed on KEGG's reference pathway by orthology. The organism may not use every step.
Class: Metabolism > Energy metabolism

Reactions:
  Ammonia => L-Glutamine. ATP + L-Glutamate + Ammonia <=> ADP + Orthophosphate + L-Glutamine (R00253, EC 6.3.1.2). Catalysed by glutamine synthetase: glnA (KDY119_02119), KDY119_02121.
  L-Glutamate <=> Ammonia. L-Glutamate + NAD+ + H2O <=> 2-Oxoglutarate + Ammonia + NADH + H+ (R00243, EC 1.4.1.3). Catalysed by glutamate dehydrogenase (NAD(P)+): gdhA (KDY119_02672).
  L-Glutamate <=> Ammonia. L-Glutamate + NADP+ + H2O <=> 2-Oxoglutarate + Ammonia + NADPH + H+ (R00248, EC 1.4.1.13, 1.4.1.3). Catalysed by glutamate dehydrogenase (NAD(P)+): gdhA; glutamate synthase (NADPH) large chain: gltB (KDY119_01708); glutamate synthase (NADPH) small chain: gltD (KDY119_01709).
  L-Glutamine => L-Glutamate. 2 L-Glutamate + NADP+ <=> L-Glutamine + 2-Oxoglutarate + NADPH + H+ (R00114, EC 1.4.1.13). Catalysed by glutamate synthase (NADPH) large chain: gltB; glutamate synthase (NADPH) small chain: gltD.
  CO2 => HCO3-. HCO3- + H+ <=> CO2 + H2O (R10092, EC 4.2.1.1). Catalysed by carbonic anhydrase: cynT (KDY119_01069).
  2-Nitropropane => Nitrite. Ethylnitronate + Oxygen + Reduced FMN <=> Acetaldehyde + Nitrite + FMN + H2O (R00025, EC 1.13.12.16). Catalysed by nitronate monooxygenase: ncd2 (KDY119_02136).
